KBase model GCF_001750785.1: Citrate cycle (TCA cycle)
Organism: Streptomyces rubrolavendulae
11 reactions and 10 genes.
The model file names no subsystems; reactions are grouped by the subsystem or pathway that their identifiers have in BiGG, VMH, KEGG or MetaCyc, so a group may be only a fragment of its pathway.

- NAD + L-Malate ⇌ NADH + Oxaloacetate + H+ in the cytosol. (S)-malate:NAD+ oxidoreductase (EC 1.1.1.299, 1.1.1.37), encoded by A4G23_RS17255. KEGG R00342.
- H2O + Acetyl-CoA + Oxaloacetate → CoA + H+ + Citrate in the cytosol. acetyl-CoA:oxaloacetate C-acetyltransferase (thioester-hydrolysing) (EC 2.3.3.1, 2.3.3.16, 2.3.3.3), encoded by A4G23_RS08750 and A4G23_RS11510. KEGG R00351.
- Citrate ⇌ H2O + cis-Aconitate in the cytosol. citrate hydro-lyase (cis-aconitate-forming) (EC 4.2.1.3, 4.2.1.4), encoded by A4G23_RS22850. KEGG R01325.
- Isocitrate ⇌ H2O + cis-Aconitate in the cytosol. isocitrate hydro-lyase (cis-aconitate-forming) (EC 4.2.1.3), encoded by A4G23_RS22850. KEGG R01900.
- ATP + CoA + Succinate ⇌ ADP + Phosphate + Succinyl-CoA in the cytosol. Succinate:CoA ligase (ADP-forming) (EC 6.2.1.5), encoded by A4G23_RS17160 and A4G23_RS17155. KEGG R00405.
- Succinyl-CoA + Dihydrolipoamide ⇌ CoA + S-Succinyldihydrolipoamide in the cytosol. succinyl-CoA:enzyme N6-(dihydrolipoyl)lysine S-succinyltransferase (EC 2.3.1.61), encoded by A4G23_RS19215. KEGG R02570.
- Lipoamide + 3-Carboxy-1-hydroxypropyl-ThPP ⇌ TPP + S-Succinyldihydrolipoamide in the cytosol. 3-Carboxy-1-hydroxypropyl-ThPP:lipoamde (EC 1.2.4.2), encoded by A4G23_RS19215. KEGG R03316.
- 2-Oxoglutarate + TPP + H+ → CO2 + 3-Carboxy-1-hydroxypropyl-ThPP in the cytosol. 2-Oxoglutarate:Thiamin diphosphate 2-oxidoreductase(decarboxylating (EC 1.2.4.2), encoded by A4G23_RS19215. KEGG R00621.
- L-Malate ⇌ H2O + Fumarate in the cytosol. (S)-malate hydro-lyase (fumarate-forming) (EC 4.2.1.2), encoded by A4G23_RS18250 or A4G23_RS18240. KEGG R01082.
- NADP + Isocitrate ⇌ NADPH + H+ + Oxalosuccinate in the cytosol. Isocitrate:NADP+ oxidoreductase (decarboxylating) (EC 1.1.1.42), encoded by A4G23_RS25230. KEGG R01899.
- H+ + Oxalosuccinate → CO2 + 2-Oxoglutarate in the cytosol. oxalosuccinate carboxy-lyase (2-oxoglutarate-forming) (EC 1.1.1.42, 4.1.1.-), encoded by A4G23_RS25230. KEGG R00268.

Genes: A4G23_RS25230, A4G23_RS19215, A4G23_RS17255, A4G23_RS17160, A4G23_RS17155, A4G23_RS18250, A4G23_RS18240, A4G23_RS22850, A4G23_RS08750, A4G23_RS11510